Biotin biosynthesis in Metabacillus litoralis

Class: Cofactor biosynthesis. Proteins placed by automatic annotation (unreviewed entries).

Sub-pathway: 7,8-diaminononanoate from 8-amino-7-oxononanoate (SAM route)
Step 1 of 1: adenosylmethionine--8-amino-7-oxononanoate transaminase (EC 2.6.1.62). Genes: bioA (A6K24_16340, A0A179T2E2)
  (8S)-8-amino-7-oxononanoate + S-adenosyl-L-methionine = S-adenosyl-4-methylsulfanyl-2-oxobutanoate + (7R,8S)-7,8-diammoniononanoate [RHEA:16861]

Sub-pathway: biotin from 7,8-diaminononanoate
Step 1 of 2: dethiobiotin synthase (EC 6.3.3.3). Genes: bioD (A6K24_16335, A0A179T2U2)
  (7R,8S)-7,8-diammoniononanoate + CO2 + ATP = (4R,5S)-dethiobiotin + ADP + phosphate + 3 H(+) [RHEA:15805]
  (7R,8S)-8-amino-7-(carboxyamino)nonanoate + ATP = (4R,5S)-dethiobiotin + ADP + phosphate + H(+) [RHEA:63684]
Step 2 of 2: biotin synthase (EC 2.8.1.6). Genes: bioB (A6K24_16350, A0A179T4S1), bioB (FS935_03005, A0A5C6W9L2)
  (4R,5S)-dethiobiotin + (sulfur carrier)-SH + 2 reduced [2Fe-2S]-[ferredoxin] + 2 S-adenosyl-L-methionine = (sulfur carrier)-H + biotin + 2 5'-deoxyadenosine + 2 L-methionine + 2 oxidized [2Fe-2S]-[ferredoxin] [RHEA:22060]

Not placed at a step:
Member: 8-amino-7-oxononanoate synthase (EC 2.3.1.47). Genes: A6K24_09060 (A0A179SNE6), FS935_05710 (A0A5C6W7N1)
  6-carboxyhexanoyl-[ACP] + L-alanine + H(+) = (8S)-8-amino-7-oxononanoate + holo-[ACP] + CO2 [RHEA:42288]
